Organism: Lactobacillus delbrueckii subsp. bulgaricus ATCC 11842 = JCM 1002. Proteins placed by automatic annotation (unreviewed entries).

Sub-pathway: D-ribose 5-phosphate from beta-D-ribopyranose
Step 2 of 2: ribokinase (EC 2.7.1.15). Genes: rbsK (Ldb0529, Q1GBB0)
  D-ribose + ATP = D-ribose 5-phosphate + ADP + H(+) [RHEA:13697]

Pathway: D-ribose degradation (carbohydrate metabolism) in Lactobacillus delbrueckii subsp. bulgaricus ATCC 11842 = JCM 1002.
